Prephenate biosynthesis in Aspergillus novoparasiticus

Class: Metabolic intermediate biosynthesis. Proteins placed by automatic annotation (unreviewed entries).

Sub-pathway: prephenate from chorismate
Step 1 of 1: chorismate mutase (EC 5.4.99.5). Genes: BDV33DRAFT_164273 (A0A5N6F986)
  chorismate = prephenate [RHEA:13897]
